One subsystem of 16bestgem Fragilariopsis cylindrus, a genome-scale metabolic model of Fragilariopsis cylindrus: 12 reactions and 56 genes.

1. fructose-bisphosphate aldolase, class I
   β-D-fructofuranose 1,6-bisphosphate <=> D-glyceraldehyde 3-phosphate + glycerone phosphate  (cytosol)
   Genes: (FRACYDRAFT_178393) or (FRACYDRAFT_179823) or (FRACYDRAFT_182808) or (FRACYDRAFT_264173) or (FRACYDRAFT_234510) or (FRACYDRAFT_185896 and FRACYDRAFT_152210) or (FRACYDRAFT_258994) or (FRACYDRAFT_236174) or (FRACYDRAFT_191311) or (FRACYDRAFT_206976) or (FRACYDRAFT_258994 and FRACYDRAFT_206976 and FRACYDRAFT_269285) or (FRACYDRAFT_269285) or (FRACYDRAFT_184973) or (FRACYDRAFT_143939)

2. fructose-bisphosphate aldolase
   D-sedoheptulose 1,7-bisphosphate <=> glycerone phosphate + D-erythrose 4-phosphate  (cytosol)
   Genes: (FRACYDRAFT_185896 and FRACYDRAFT_152210) or (FRACYDRAFT_264173) or (FRACYDRAFT_178393) or (FRACYDRAFT_258994) or (FRACYDRAFT_182808) or (FRACYDRAFT_179823) or (FRACYDRAFT_234510) or (FRACYDRAFT_258994 and FRACYDRAFT_206976 and FRACYDRAFT_269285) or (FRACYDRAFT_143939) or (FRACYDRAFT_191311) or (FRACYDRAFT_269285) or (FRACYDRAFT_206976) or (FRACYDRAFT_184973) or (FRACYDRAFT_236174)

3. Triosephosphate isomerase
   D-glyceraldehyde 3-phosphate <=> glycerone phosphate  (cytosol)
   Genes: (FRACYDRAFT_170563) or (FRACYDRAFT_275634) or (FRACYDRAFT_274452) or (FRACYDRAFT_191478 and FRACYDRAFT_232011 and FRACYDRAFT_269372) or (FRACYDRAFT_269372) or (FRACYDRAFT_191478) or (FRACYDRAFT_232011) or (FRACYDRAFT_210020) or (FRACYDRAFT_191478 and FRACYDRAFT_232011) or (FRACYDRAFT_240596)

4. transketolase
   D-erythrose 4-phosphate + D-xylulose 5-phosphate <=> β-D-fructofuranose 6-phosphate + D-glyceraldehyde 3-phosphate  (cytosol)
   Genes: (FRACYDRAFT_259678) or (FRACYDRAFT_206899) or (FRACYDRAFT_247629) or (FRACYDRAFT_206407) or (FRACYDRAFT_263399)

5. transketolase
   D-sedoheptulose 7-phosphate + D-glyceraldehyde 3-phosphate <=> D-ribose 5-phosphate + D-xylulose 5-phosphate  (cytosol)
   Genes: (FRACYDRAFT_206899) or (FRACYDRAFT_259678) or (FRACYDRAFT_206407) or (FRACYDRAFT_247629) or (FRACYDRAFT_263399)

6. ribose 5-phosphate isomerase
   D-ribose 5-phosphate <=> D-ribulose 5-phosphate  (cytosol)
   Genes: (FRACYDRAFT_276792) or (FRACYDRAFT_207790) or (FRACYDRAFT_274749)

7. Phosphoribulokinase
   D-ribulose 5-phosphate + ATP <=> H+ + D-ribulose-1,5-bisphosphate + ADP  (cytosol)
   Genes: FRACYDRAFT_277095

8. small subunit of ribulose-1,5-bisphosphate carboxylase
   D-ribulose-1,5-bisphosphate + CO2 + H2O => 2 3-phospho-D-glycerate + 2 H+  (cytosol)
   Genes: (FRACYDRAFT_291571) or (FRACYDRAFT_238689) or (FRACYDRAFT_291573) or (FRACYDRAFT_184723)

9. phosphoglycerate kinase precursor
   3-phospho-D-glycerate + ATP <=> 3-phospho-D-glyceroyl phosphate + ADP  (cytosol)
   Genes: (FRACYDRAFT_209933 and FRACYDRAFT_208673) or (FRACYDRAFT_210020) or (FRACYDRAFT_180590) or (FRACYDRAFT_261662) or (FRACYDRAFT_151939) or (FRACYDRAFT_209502) or (FRACYDRAFT_212175) or (FRACYDRAFT_173652)

10. Ribulose-phosphate 3-epimerase
   D-ribulose 5-phosphate <=> D-xylulose 5-phosphate  (cytosol)
   Genes: (FRACYDRAFT_259733) or (FRACYDRAFT_185794) or (FRACYDRAFT_254523) or (FRACYDRAFT_224823 and FRACYDRAFT_254523 and FRACYDRAFT_259733) or (FRACYDRAFT_224823)

11. putative fructose-1,6-bisphosphatase
   β-D-fructofuranose 1,6-bisphosphate + H2O => phosphate + β-D-fructofuranose 6-phosphate  (cytosol)
   Genes: (FRACYDRAFT_195411 and FRACYDRAFT_277414) or (FRACYDRAFT_170890) or (FRACYDRAFT_275433) or (FRACYDRAFT_180243) or (FRACYDRAFT_264445 and FRACYDRAFT_291638 and FRACYDRAFT_236085 and FRACYDRAFT_241883) or (FRACYDRAFT_264445 and FRACYDRAFT_291638 and FRACYDRAFT_241883) or (FRACYDRAFT_291638) or (FRACYDRAFT_275433 and FRACYDRAFT_236085 and FRACYDRAFT_291638 and FRACYDRAFT_264445 and FRACYDRAFT_241883) or (FRACYDRAFT_236085)

12. chloroplast sedoheptulose-1,7-bisphosphatase
   H2O + D-sedoheptulose 1,7-bisphosphate => D-sedoheptulose 7-phosphate + phosphate  (cytosol)
   Genes: FRACYDRAFT_195411 and FRACYDRAFT_277414

Genes: FRACYDRAFT_206899, FRACYDRAFT_259678, FRACYDRAFT_206407, FRACYDRAFT_247629, FRACYDRAFT_263399, FRACYDRAFT_178393, FRACYDRAFT_179823, FRACYDRAFT_182808, FRACYDRAFT_264173, FRACYDRAFT_234510, FRACYDRAFT_185896, FRACYDRAFT_152210, FRACYDRAFT_258994, FRACYDRAFT_236174, FRACYDRAFT_191311, FRACYDRAFT_206976, FRACYDRAFT_269285, FRACYDRAFT_184973, FRACYDRAFT_143939, FRACYDRAFT_195411, FRACYDRAFT_277414, FRACYDRAFT_170890, FRACYDRAFT_275433, FRACYDRAFT_180243, FRACYDRAFT_264445, FRACYDRAFT_291638, FRACYDRAFT_236085, FRACYDRAFT_241883, FRACYDRAFT_209933, FRACYDRAFT_208673, FRACYDRAFT_210020, FRACYDRAFT_180590, FRACYDRAFT_261662, FRACYDRAFT_151939, FRACYDRAFT_209502, FRACYDRAFT_212175, FRACYDRAFT_173652, FRACYDRAFT_277095, FRACYDRAFT_276792, FRACYDRAFT_207790, FRACYDRAFT_274749, FRACYDRAFT_291571, FRACYDRAFT_238689, FRACYDRAFT_291573, FRACYDRAFT_184723, FRACYDRAFT_259733, FRACYDRAFT_185794, FRACYDRAFT_254523, FRACYDRAFT_224823, FRACYDRAFT_170563, FRACYDRAFT_275634, FRACYDRAFT_274452, FRACYDRAFT_191478, FRACYDRAFT_232011, FRACYDRAFT_269372, FRACYDRAFT_240596

Subsystem: Calvin-Benson-Bassham cycle